One subsystem of AGORA2 Micrococcus luteus trpE16, a genome-scale metabolic model of Micrococcus luteus trpE16, version 2.01: 9 reactions and 10 genes.
Reactions are grouped by the subsystem they have in other AGORA2 strains.

reaction | equation | compartment | EC | gene rule | PMID
glutamate racemase | D-Glutamate <=> L-glutamate | cytoplasm | 5.1.1.3 | Micrococcus_luteus_trpE16__.RAST.CDS.827 | -
4-aminobutyrate transaminase | 4-Aminobutanoate + 2-Oxoglutarate <=> L-glutamate + Succinic semialdehyde | cytoplasm | 2.6.1.19 | Micrococcus_luteus_trpE16__.RAST.CDS.1021 | -
Glutamine Synthetase | ATP + L-glutamate + Ammonium => ADP + L-glutamine + H+ + phosphate | cytoplasm | 6.3.1.2 | Micrococcus_luteus_trpE16__.RAST.CDS.1326 or Micrococcus_luteus_trpE16__.RAST.CDS.1323 | -
glutaminase | L-glutamine + H2O => L-glutamate + Ammonium | cytoplasm | 1.4.1.13, 1.4.7.1, 3.5.1.2, 3.5.1.38, 4.3.3.6, 6.3.4.2, 6.3.5.2, 6.3.5.4, 6.3.5.5 | Micrococcus_luteus_trpE16__.RAST.CDS.2214 | -
glutamate dehydrogenase (NAD) | L-glutamate + H2O + NAD+ => 2-Oxoglutarate + H+ + NADH + Ammonium | cytoplasm | 1.4.1.4 | Micrococcus_luteus_trpE16__.RAST.CDS.87 | -
glutamate dehydrogenase (NADP) | L-glutamate + H2O + NADP+ <=> 2-Oxoglutarate + H+ + NADPH + Ammonium | cytoplasm | 1.4.1.4 | Micrococcus_luteus_trpE16__.RAST.CDS.437 or Micrococcus_luteus_trpE16__.RAST.CDS.87 | -
L-Glutamate:NADP+ oxidoreductase (transaminating) | 2 L-glutamate + NADP+ <=> 2-Oxoglutarate + L-glutamine + H+ + NADPH | cytoplasm | 1.4.1.13 | Micrococcus_luteus_trpE16__.RAST.CDS.1081 and Micrococcus_luteus_trpE16__.RAST.CDS.1082 | -
1-pyrroline-5-carboxylate dehydrogenase | 1-Pyrroline-5-carboxylate + 2 H2O + NAD+ => L-glutamate + H+ + NADH | cytoplasm | 1.5.1.12 | Micrococcus_luteus_trpE16__.RAST.CDS.1930 | -
1-pyrroline-5-carboxylate dehydrogenase | L-Glutamate 5-semialdehyde + H2O + NAD+ => L-glutamate + 2 H+ + NADH | cytoplasm | 1.5.1.12 | Micrococcus_luteus_trpE16__.RAST.CDS.1930 | -

Genes: Micrococcus_luteus_trpE16__.RAST.CDS.1021, Micrococcus_luteus_trpE16__.RAST.CDS.1326, Micrococcus_luteus_trpE16__.RAST.CDS.1323, Micrococcus_luteus_trpE16__.RAST.CDS.87, Micrococcus_luteus_trpE16__.RAST.CDS.437, Micrococcus_luteus_trpE16__.RAST.CDS.2214, Micrococcus_luteus_trpE16__.RAST.CDS.1081, Micrococcus_luteus_trpE16__.RAST.CDS.1082, Micrococcus_luteus_trpE16__.RAST.CDS.827, Micrococcus_luteus_trpE16__.RAST.CDS.1930

Subsystem: Glutamate metabolism